phaeogem Hapterophycus canaliculatus MALE: L-arginine biosynthesis II (acetyl cycle)
Organism: Hapterophycus canaliculatus
9 reactions and 56 genes.

1. N2-Acetyl-L-ornithine:2-oxoglutarate aminotransferase (ACETYLORNTRANSAM-RXN)
   N-acetyl-L-ornithine + 2-oxoglutarate <=> L-glutamate + N-acetyl-L-glutamate 5-semialdehyde  (cytosol)
   Genes: (H_canaliculatus_M_contigs763_2_1) or (H_canaliculatus_M_contigs19444_1_1 and H_canaliculatus_M_contigs52106_1_1 and H_canaliculatus_M_contigs64639_1_1 and H_canaliculatus_M_contigs32654_1_1 and H_canaliculatus_M_contigs47199_2_1) or (H_canaliculatus_M_contigs64639_1_1 and H_canaliculatus_M_contigs52106_1_1) or (H_canaliculatus_M_contigs64639_1_1) or (H_canaliculatus_M_contigs3819_1_1 and H_canaliculatus_M_contigs763_2_1) or (H_canaliculatus_M_contigs32654_1_1) or (H_canaliculatus_M_contigs52106_1_1) or (H_canaliculatus_M_contigs3819_1_1)

2. N-Acetyl-L-glutamate-5-semialdehyde:NADP+ 5-oxidoreductase (N-ACETYLGLUTPREDUCT-RXN)
   N-acetyl-L-glutamate 5-semialdehyde + NADP+ + phosphate <=> H+ + N-acetylglutamyl-phosphate + NADPH  (cytosol)
   Genes: (H_canaliculatus_M_contigs20024_1_1 and H_canaliculatus_M_contigs16635_1_1) or (H_canaliculatus_M_contigs12125_1_1) or (H_canaliculatus_M_contigs5043_2_1)

3. ATP:N-acetyl-L-glutamate 5-phosphotransferase (ACETYLGLUTKIN-RXN)
   N-acetyl-L-glutamate + ATP <=> N-acetylglutamyl-phosphate + ADP  (cytosol)
   Genes: (H_canaliculatus_M_contigs69521_1_1) or (H_canaliculatus_M_contigs5043_2_1) or (H_canaliculatus_M_contigs11130_2_1)

4. N2-Acetyl-L-ornithine:L-glutamate N-acetyltransferase (GLUTAMATE-N-ACETYLTRANSFERASE-RXN)
   L-glutamate + N-acetyl-L-ornithine => N-acetyl-L-glutamate + L-ornithine  (cytosol)
   Genes: (H_canaliculatus_M_contigs17930_1_1) or (H_canaliculatus_M_contigs9467_1_1) or (H_canaliculatus_M_contigs69521_1_1) or (H_canaliculatus_M_contigs42954_1_1) or (H_canaliculatus_M_contigs69521_1_1 and H_canaliculatus_M_contigs42954_1_1 and H_canaliculatus_M_contigs17930_1_1)

5. Acetyl-CoA:L-glutamate N-acetyltransferase (N-ACETYLTRANSFER-RXN)
   L-glutamate + acetyl-CoA <=> H+ + N-acetyl-L-glutamate + CoA  (cytosol)
   Genes: (H_canaliculatus_M_contigs36087_1_1) or (H_canaliculatus_M_contigs69521_1_1) or (H_canaliculatus_M_contigs9467_1_1) or (H_canaliculatus_M_contigs19803_1_1) or (H_canaliculatus_M_contigs17930_1_1) or (H_canaliculatus_M_contigs42954_1_1) or (H_canaliculatus_M_contigs3712_3_1 and H_canaliculatus_M_contigs36087_1_1) or (H_canaliculatus_M_contigs69521_1_1 and H_canaliculatus_M_contigs42954_1_1 and H_canaliculatus_M_contigs17930_1_1)

6. Carbamoyl-phosphate:L-ornithine carbamoyltransferase (ORNCARBAMTRANSFER-RXN)
   L-ornithine + carbamoyl phosphate <=> H+ + L-citrulline + phosphate  (cytosol)
   Genes: (H_canaliculatus_M_contigs51269_1_1 and H_canaliculatus_M_contigs67599_1_1 and H_canaliculatus_M_contigs33157_2_1) or (H_canaliculatus_M_contigs51269_1_1 and H_canaliculatus_M_contigs67599_1_1 and H_canaliculatus_M_contigs60927_1_1 and H_canaliculatus_M_contigs33157_2_1) or (H_canaliculatus_M_contigs37213_1_1 and H_canaliculatus_M_contigs12537_1_1) or (H_canaliculatus_M_contigs37213_1_1) or (H_canaliculatus_M_contigs33157_2_1) or (H_canaliculatus_M_contigs60927_1_1) or (H_canaliculatus_M_contigs51269_1_1 and H_canaliculatus_M_contigs33157_2_1) or (H_canaliculatus_M_contigs67599_1_1)

7. L-Citrulline:L-aspartate ligase (AMP-forming) (ARGSUCCINSYN-RXN)
   L-aspartate + L-citrulline + ATP => H+ + L-arginino-succinate + diphosphate + AMP  (cytosol)
   Genes: (H_canaliculatus_M_contigs19919_1_1) or (H_canaliculatus_M_contigs31416_1_1) or (H_canaliculatus_M_contigs19919_1_1 and H_canaliculatus_M_contigs31416_1_1)

8. N-(L-Argininosuccinate) arginie-lyase (ARGSUCCINLYA-RXN)
   L-arginino-succinate <=> L-arginine + fumarate  (cytosol)
   Genes: H_canaliculatus_M_contigs3094_2_1

9. Carbon-dioxide:L-glutamine amido-ligase (ADP-forming, (CARBPSYN-RXN)
   2 ATP + L-glutamine + hydrogencarbonate + H2O => L-glutamate + carbamoyl phosphate + 2 ADP + phosphate + 2 H+  (cytosol)
   Genes: (H_canaliculatus_M_contigs1111_1_1) or (H_canaliculatus_M_contigs12987_2_1 and H_canaliculatus_M_contigs4303_1_1) or (H_canaliculatus_M_contigs41001_1_1) or (H_canaliculatus_M_contigs49031_1_1 and H_canaliculatus_M_contigs26361_1_3) or (H_canaliculatus_M_contigs11352_1_1) or (H_canaliculatus_M_contigs23239_1_1 and H_canaliculatus_M_contigs16816_1_1) or (H_canaliculatus_M_contigs58328_1_1 and H_canaliculatus_M_contigs47244_1_1 and H_canaliculatus_M_contigs68264_1_1) or (H_canaliculatus_M_contigs16816_1_1) or (H_canaliculatus_M_contigs8243_1_1) or (H_canaliculatus_M_contigs2995_1_1) or (H_canaliculatus_M_contigs19154_1_1) or (H_canaliculatus_M_contigs3286_1_1 and H_canaliculatus_M_contigs53928_1_1 and H_canaliculatus_M_contigs35552_2_1 and H_canaliculatus_M_contigs49031_1_1 and H_canaliculatus_M_contigs16816_2_1 and H_canaliculatus_M_contigs64275_1_1 and H_canaliculatus_M_contigs73907_1_1 and H_canaliculatus_M_contigs45919_1_1 and H_canaliculatus_M_contigs11352_1_1 and H_canaliculatus_M_contigs26361_1_3) or (H_canaliculatus_M_contigs23239_1_1 and H_canaliculatus_M_contigs1111_1_1 and H_canaliculatus_M_contigs8243_1_1 and H_canaliculatus_M_contigs16816_1_1) or (H_canaliculatus_M_contigs41001_1_1 and H_canaliculatus_M_contigs58328_1_1 and H_canaliculatus_M_contigs41784_1_1 and H_canaliculatus_M_contigs47244_1_1 and H_canaliculatus_M_contigs68264_1_1) or (H_canaliculatus_M_contigs58328_1_1 and H_canaliculatus_M_contigs41001_1_1 and H_canaliculatus_M_contigs47244_1_1 and H_canaliculatus_M_contigs68264_1_1) or (H_canaliculatus_M_contigs20537_1_1 and H_canaliculatus_M_contigs49378_1_1 and H_canaliculatus_M_contigs19154_1_1) or (H_canaliculatus_M_contigs20537_1_1 and H_canaliculatus_M_contigs19154_1_1) or (H_canaliculatus_M_contigs47244_1_1 and H_canaliculatus_M_contigs68264_1_1) or (H_canaliculatus_M_contigs49031_1_1 and H_canaliculatus_M_contigs16816_2_1 and H_canaliculatus_M_contigs26361_1_3) or (H_canaliculatus_M_contigs32275_1_1 and H_canaliculatus_M_contigs74479_1_1) or (H_canaliculatus_M_contigs49378_1_1) or (H_canaliculatus_M_contigs35552_2_1) or (H_canaliculatus_M_contigs68264_1_1) or (H_canaliculatus_M_contigs12987_2_1) or (H_canaliculatus_M_contigs23239_1_1) or (H_canaliculatus_M_contigs56367_1_1) or (H_canaliculatus_M_contigs49031_1_1) or (H_canaliculatus_M_contigs41784_1_1) or (H_canaliculatus_M_contigs3286_1_1)